Pathway: Nicotinate and nicotinamide metabolism - Ferrigenium kumadai
KEGG pathway fku00760
Organism: Ferrigenium kumadai (Prokaryotes > Bacteria > Betaproteobacteria > Ferrigenium)
Projected from a reference pathway through KEGG orthologs, so not all of it need apply to this organism.
Class: Metabolism > Metabolism of cofactors and vitamins

## NAD biosynthesis, aspartate => quinolinate => NAD (module M00115, complete in this genome)
1) L-Aspartate => Iminoaspartate. L-Aspartate + Oxygen <=> Iminoaspartate + Hydrogen peroxide (R00481, EC 1.4.3.16). Catalysed by L-aspartate oxidase: nadB (FGKAn22_09760).
2) Iminoaspartate => Quinolinate. Quinolinate + 2 H2O + Orthophosphate <=> Iminoaspartate + Glycerone phosphate (R04292, EC 2.5.1.72). Catalysed by quinolinate synthase: nadA (FGKAn22_05490).
3) Quinolinate => Nicotinate D-ribonucleotide. Nicotinate D-ribonucleotide + Diphosphate + CO2 <=> Quinolinate + 5-Phospho-alpha-D-ribose 1-diphosphate (R03348, EC 2.4.2.19). Catalysed by nicotinate-nucleotide pyrophosphorylase (carboxylating): FGKAn22_06210.
4) Nicotinate D-ribonucleotide <=> Deamino-NAD+. ATP + Nicotinate D-ribonucleotide <=> Diphosphate + Deamino-NAD+ (R03005, EC 2.7.7.18). Catalysed by nicotinate-nucleotide adenylyltransferase: nadD (FGKAn22_22280).
5) Deamino-NAD+ => NAD+. ATP + Deamino-NAD+ + L-Glutamine + H2O <=> AMP + Diphosphate + NAD+ + L-Glutamate (R00257, EC 6.3.5.1). Catalysed by NAD+ synthase (glutamine-hydrolysing): nadE (FGKAn22_13080).

## Further reactions
- Nicotinate D-ribonucleotide <=> Nicotinate. Nicotinate D-ribonucleotide + Diphosphate + ADP + Orthophosphate <=> Nicotinate + 5-Phospho-alpha-D-ribose 1-diphosphate + ATP + H2O + H+ (R01724, EC 6.3.4.21). Catalysed by nicotinate phosphoribosyltransferase: FGKAn22_07780.
- Nicotinate D-ribonucleotide => Nicotinate D-ribonucleoside. Nicotinate D-ribonucleotide + H2O <=> Nicotinate D-ribonucleoside + Orthophosphate (R03346, EC 3.1.3.5). Catalysed by 5'/3'-nucleotidase: surE (FGKAn22_12420).
- Nicotinamide => Nicotinate. Nicotinamide + H2O <=> Nicotinate + Ammonia (R01268, EC 3.5.1.19). Catalysed by nicotinamidase/pyrazinamidase: FGKAn22_07770.
- Nicotinamide D-ribonucleotide <=> NAD+. ATP + Nicotinamide D-ribonucleotide <=> Diphosphate + NAD+ (R00137, EC 2.7.7.18). Catalysed by nicotinate-nucleotide adenylyltransferase: nadD.
- NAD+ => NADP+. ATP + NAD+ <=> ADP + NADP+ (R00104, EC 2.7.1.23). Catalysed by NAD+ kinase: nadK (FGKAn22_05200).
- NAD+ <=> NADP+. NADPH + NAD+ + H+ <=> NADP+ + NADH + H+ (R13176, EC 7.1.1.1). Catalysed by proton-translocating NAD(P)+ transhydrogenase subunit alpha: pntA (FGKAn22_09210); proton-translocating NAD(P)+ transhydrogenase subunit beta: pntB (FGKAn22_09220).
- Nicotinamide D-ribonucleotide => Nicotinate D-ribonucleotide. Nicotinamide D-ribonucleotide + H2O <=> Nicotinate D-ribonucleotide + Ammonia (R02322, EC 3.5.1.42). Catalysed by nicotinamide-nucleotide amidase: FGKAn22_08530.
- Nicotinamide D-ribonucleotide => Nicotinamide-beta-riboside. Nicotinamide D-ribonucleotide + H2O <=> Nicotinamide-beta-riboside + Orthophosphate (R02323, EC 3.1.3.5). Catalysed by 5'/3'-nucleotidase: surE.

## Compounds on the reference map, across all species
NAD+; NADP+; Pyruvate; Succinate; L-Aspartate; Glycerone phosphate; Fumarate; Nicotinamide; Propanoate; Succinate semialdehyde; Nicotinate; 4-Aminobutanoate; Nicotinamide D-ribonucleotide; Nicotine; Deamino-NAD+; 2,3-Dimethylmaleate; 6-Hydroxynicotinate; (S)-6-Hydroxynicotine; 2,5-Dihydroxypyridine; Nicotinate D-ribonucleotide; 6-Hydroxypseudooxynicotine; Maleic acid; Maleamate; Methylitaconate; 1-Methylnicotinamide; 2-Methyleneglutarate; (R)-6-Hydroxynicotine; 2,6-Dihydroxypyridine; Nicotinamide-beta-riboside; 2,3,6-Trihydroxypyridine; (2R,3S)-2,3-Dimethylmalate; Quinolinate; 6-Oxo-1,4,5,6-tetrahydronicotinate; Nicotinurate; Iminoaspartate; Nicotinate D-ribonucleoside; N1-Methyl-2-pyridone-5-carboxamide; N1-Methyl-4-pyridone-5-carboxamide; 1-Methylpyrrolinium; 2,6-Dihydroxynicotinate; 2,6-Dihydroxypseudooxynicotine; 4-Methylaminobutyrate; 2,6-Dihydroxy-N-methylmyosmine; Blue pigment; 2-Formylglutarate; (R)-Nicotine; (S)-2-(Hydroxymethyl)glutarate; N-Formylmaleamic acid; 4-Oxo-1-(3-pyridyl)-1-butanone; 3-Succinoylpyridine; 6-Hydroxy-3-succinoylpyridine; Pseudooxynicotine; 3,3'-Bipyridine-2,2',5,5',6,6'-hexol; 5-(N-Methyl-4,5-dihydro-1H-pyrrol-2-yl)pyridin-2-ol; N-Methylmyosmine

## Modules complete in this genome
- NAD biosynthesis, aspartate => quinolinate => NAD (M00115)

## Related pathways
- Citrate cycle (TCA cycle); Alanine, aspartate and glutamate metabolism; Tryptophan metabolism; Pyruvate metabolism; C5-Branched dibasic acid metabolism
